L-lysine degradation via saccharopine pathway in Flavobacterium lacus

Class: Amino-acid degradation. Proteins placed by automatic annotation (unreviewed entries).

Sub-pathway: glutaryl-CoA from L-lysine
Step 6 of 6: dihydrolipoyllysine-residue succinyltransferase (EC 2.3.1.61). Genes: B0I10_102226 (A0A328X2K3)
  N(6)-[(R)-dihydrolipoyl]-L-lysyl-[protein] + succinyl-CoA = N(6)-[(R)-S(8)-succinyldihydrolipoyl]-L-lysyl-[protein] + CoA [RHEA:15213]
